EMBL GEMs Rickettsia prowazekii str Madrid E: Membrane Metabolism
Organism: Rickettsia prowazekii str Madrid E
9 reactions.
The model file names no subsystems; reactions are grouped by the subsystem or pathway that their identifiers have in BiGG, VMH, KEGG or MetaCyc, so a group may be only a fragment of its pathway.

- 3 H+ + (S)-Methylmalonyl-CoA + 2 NADPH + Arachidic acid => CO2 + CoA + H2O + 2 NADP+ + Methyl behenic acid in the cytosol. FASm220, no gene assigned.
- 3 H+ + (S)-Methylmalonyl-CoA + 2 NADPH + Methyl behenic acid => CO2 + CoA + H2O + 2 NADP+ + Dimethyl lignoceric acid in the cytosol. FASm240, no gene assigned.
- 3 H+ + (S)-Methylmalonyl-CoA + 2 NADPH + Dimethyl lignoceric acid => CO2 + CoA + H2O + 2 NADP+ + Tri-methyl hexacosanoate in the cytosol. FASm260, no gene assigned.
- 3 H+ + (S)-Methylmalonyl-CoA + 2 NADPH + Tri-methyl hexacosanoate => CO2 + CoA + H2O + 2 NADP+ + Tetra-methyl octacosanoate in the cytosol. FASm280, no gene assigned.
- 2 H+ + 2 Tetra-methyl octacosanoate + Phthiocerol A => 2 H2O + Phthiocerol dimycocerosate A (Mtb) in the cytosol. PDIMAS, no gene assigned.
- 14 H+ + 2 Malonyl-CoA + 2 (S)-Methylmalonyl-CoA + 10 NADPH + Eicosanoyl-ACP (n-C20:0) => 2 CO2 + 4 CoA + 5 H2O + 10 NADP+ + Phthiocerol precursor bound ACP in the cytosol. PREPTHS, no gene assigned.
- H2O + Phthiocerol precursor bound ACP => Acyl carrier protein + H+ + Phthiocerol precursor in the cytosol. PREPHACPH, no gene assigned.
- H+ + Phthiocerol precursor => CO2 + Phthiodolone in the cytosol. PHTHDLS, no gene assigned.
- S-Adenosyl-L-methionine + NADPH + Phthiodolone => S-Adenosyl-L-homocysteine + NADP+ + Phthiocerol A in the cytosol. PHTHS, no gene assigned.